Pathway: Xylene degradation - Ralstonia pickettii DTP0602
KEGG pathway rpj00622
Organism: Ralstonia pickettii DTP0602 (Prokaryotes > Bacteria > Betaproteobacteria > Ralstonia)
Projected from a reference pathway through KEGG orthologs, so not all of it need apply to this organism.
Class: Metabolism > Xenobiotics biodegradation and metabolism

[Catechol meta-cleavage, catechol => acetyl-CoA / 4-methylcatechol => propanoyl-CoA (module M00569, complete in this genome)]
1) Catechol => 2-Hydroxymuconate semialdehyde. Catechol + Oxygen <=> 2-Hydroxymuconate semialdehyde (R00816, EC 1.13.11.2). Catalysed by catechol 2,3-dioxygenase: N234_08140.
2) 2-Hydroxymuconate semialdehyde => 2-Hydroxymuconate. 2-Hydroxymuconate semialdehyde + NAD+ + H2O <=> 2-Hydroxymuconate + NADH + H+ (R02762, EC 1.2.1.85). Catalysed by aminomuconate-semialdehyde/2-hydroxymuconate-6-semialdehyde dehydrogenase: gabD (N234_08145), N234_12220.
3) 2-Hydroxymuconate <=> gamma-Oxalocrotonate (R03966, EC 5.3.2.6). Catalysed by 4-oxalocrotonate tautomerase: N234_12205, N234_08160, N234_18065, N234_23240, N234_09400, N234_15590.
4) gamma-Oxalocrotonate => 2-Hydroxy-2,4-pentadienoate. gamma-Oxalocrotonate <=> 2-Hydroxy-2,4-pentadienoate + CO2 (R02602, EC 4.1.1.77). Catalysed by 2-oxo-3-hexenedioate decarboxylase: N234_12210, N234_08155.
5) 2-Hydroxy-2,4-pentadienoate => 4-Hydroxy-2-oxopentanoate. 2-Hydroxy-2,4-pentadienoate + H2O <=> 4-Hydroxy-2-oxopentanoate (R02601, EC 4.2.1.80). Catalysed by 2-keto-4-pentenoate hydratase: N234_29175, N234_34805, N234_23035; 2-oxopent-4-enoate/cis-2-oxohex-4-enoate hydratase: N234_12215, N234_08150.
6) 4-Hydroxy-2-oxopentanoate => Pyruvate + Acetaldehyde. Acetaldehyde + Pyruvate <=> 4-Hydroxy-2-oxopentanoate (R00750, EC 4.1.3.39). Catalysed by 4-hydroxy 2-oxovalerate aldolase: N234_12195, N234_08170, N234_23020, N234_29155, N234_34815.
7) Acetaldehyde <=> Acetyl-CoA. Acetaldehyde + CoA + NAD+ <=> Acetyl-CoA + NADH + H+ (R00228, EC 1.2.1.10). Catalysed by acetaldehyde dehydrogenase: N234_12200, N234_08165, N234_23025, N234_29160, N234_34810.
8) New starting compound: 4-Methylcatechol => 2-Hydroxy-5-methyl-cis,cis-muconic semialdehyde. 4-Methylcatechol + Oxygen <=> 2-Hydroxy-5-methyl-cis,cis-muconic semialdehyde (R05295, EC 1.13.11.2). Catalysed by catechol 2,3-dioxygenase: N234_08140.
9) 2-Hydroxy-5-methyl-cis,cis-muconic semialdehyde => 2-Hydroxy-5-methyl-cis,cis-muconate. 2-Hydroxy-5-methyl-cis,cis-muconic semialdehyde + NAD+ + H2O <=> 2-Hydroxy-5-methyl-cis,cis-muconate + NADH + H+ (R05353, EC 1.2.1.85). Catalysed by aminomuconate-semialdehyde/2-hydroxymuconate-6-semialdehyde dehydrogenase: gabD, N234_12220.
10) 2-Hydroxy-5-methyl-cis,cis-muconate <=> 2-Oxo-5-methyl-cis-muconate (R05389, EC 5.3.2.6). Catalysed by 4-oxalocrotonate tautomerase: N234_12205, N234_08160, N234_18065, N234_23240, N234_09400, N234_15590.
11) 2-Oxo-5-methyl-cis-muconate => 2-Hydroxy-cis-hex-2,4-dienoate. 2-Oxo-5-methyl-cis-muconate <=> 2-Hydroxy-cis-hex-2,4-dienoate + CO2 (R05374, EC 4.1.1.77). Catalysed by 2-oxo-3-hexenedioate decarboxylase: N234_12210, N234_08155.
12) 2-Hydroxy-cis-hex-2,4-dienoate => 4-Hydroxy-2-oxohexanoic acid. 2-Hydroxy-cis-hex-2,4-dienoate + H2O <=> 4-Hydroxy-2-oxohexanoic acid (R05864, EC 4.2.1.132). Catalysed by 2-oxopent-4-enoate/cis-2-oxohex-4-enoate hydratase: N234_12215, N234_08150.
13) 4-Hydroxy-2-oxohexanoic acid => Pyruvate + Propanal. Reaction R05298. No gene is listed for this step.
14) Propanal <=> Propanoyl-CoA. Reaction R09097. No gene is listed for this step.

[Benzoate degradation, benzoate => catechol / methylbenzoate => methylcatechol (module M00551, complete in this genome)]
1) Benzoate => (1R,6S)-1,6-Dihydroxycyclohexa-2,4-diene-1-carboxylate. Benzoate + NADH + H+ + Oxygen <=> (1R,6S)-1,6-Dihydroxycyclohexa-2,4-diene-1-carboxylate + NAD+ (R05621, EC 1.14.12.10). Catalysed by benzoate/toluate 1,2-dioxygenase subunit alpha: N234_37285; benzoate/toluate 1,2-dioxygenase subunit beta: N234_37280; benzoate/toluate 1,2-dioxygenase reductase component: N234_34770, N234_37275.
2) (1R,6S)-1,6-Dihydroxycyclohexa-2,4-diene-1-carboxylate => Catechol. (1R,6S)-1,6-Dihydroxycyclohexa-2,4-diene-1-carboxylate + NAD+ <=> Catechol + NADH + CO2 + H+ (R00813, EC 1.3.1.25). Catalysed by dihydroxycyclohexadiene carboxylate dehydrogenase: benD (N234_37270), N234_27840.
3) New starting compound: Toluate => cis-1,2-Dihydroxy-4-methylcyclohexa-3,5-diene-1-carboxylate. Toluate + Oxygen + NADH + H+ <=> cis-1,2-Dihydroxy-4-methylcyclohexa-3,5-diene-1-carboxylate + NAD+ (R05290, EC 1.14.12.-). Catalysed by benzoate/toluate 1,2-dioxygenase subunit alpha: N234_37285; benzoate/toluate 1,2-dioxygenase subunit beta: N234_37280; benzoate/toluate 1,2-dioxygenase reductase component: N234_34770, N234_37275.
4) cis-1,2-Dihydroxy-4-methylcyclohexa-3,5-diene-1-carboxylate => 4-Methylcatechol. cis-1,2-Dihydroxy-4-methylcyclohexa-3,5-diene-1-carboxylate + NAD+ <=> 4-Methylcatechol + CO2 + NADH + H+ (R05292, EC 1.3.1.67). Catalysed by dihydroxycyclohexadiene carboxylate dehydrogenase: benD, N234_27840.
5) New starting compound: o-Toluate => 1,2-Dihydroxy-6-methylcyclohexa-3,5-dienecarboxylate. o-Toluate + Oxygen + NADH + H+ <=> 1,2-Dihydroxy-6-methylcyclohexa-3,5-dienecarboxylate + NAD+ (R05428, EC 1.14.12.-). Catalysed by benzoate/toluate 1,2-dioxygenase subunit alpha: N234_37285; benzoate/toluate 1,2-dioxygenase subunit beta: N234_37280; benzoate/toluate 1,2-dioxygenase reductase component: N234_34770, N234_37275.
6) 1,2-Dihydroxy-6-methylcyclohexa-3,5-dienecarboxylate => 2,3-Dihydroxytoluene. 1,2-Dihydroxy-6-methylcyclohexa-3,5-dienecarboxylate + NAD+ <=> 2,3-Dihydroxytoluene + NADH + CO2 + H+ (R05314, EC 1.3.1.68). Catalysed by dihydroxycyclohexadiene carboxylate dehydrogenase: benD, N234_27840.
7) New starting compound: m-Methylbenzoate => 1,6-Dihydroxy-5-methylcyclohexa-2,4-dienecarboxylate. m-Methylbenzoate + NADH + Oxygen + H+ <=> 1,6-Dihydroxy-5-methylcyclohexa-2,4-dienecarboxylate + NAD+ (R05665, EC 1.14.12.-). Catalysed by benzoate/toluate 1,2-dioxygenase subunit alpha: N234_37285; benzoate/toluate 1,2-dioxygenase subunit beta: N234_37280; benzoate/toluate 1,2-dioxygenase reductase component: N234_34770, N234_37275.
8) 1,6-Dihydroxy-5-methylcyclohexa-2,4-dienecarboxylate => 2,3-Dihydroxytoluene. 1,6-Dihydroxy-5-methylcyclohexa-2,4-dienecarboxylate + NAD+ <=> 2,3-Dihydroxytoluene + CO2 + NADH + H+ (R05309, EC 1.3.1.-). Catalysed by dihydroxycyclohexadiene carboxylate dehydrogenase: benD, N234_27840.

[Xylene degradation, xylene => methylbenzoate (module M00537, partly present)]
1) p-Xylene => 4-Methylbenzyl alcohol. Reaction R05288. No gene is listed for this step.
2) 4-Methylbenzyl alcohol => p-Tolualdehyde. 4-Methylbenzyl alcohol + NAD+ <=> p-Tolualdehyde + NADH + H+ (R05282, EC 1.1.1.90). Catalysed by aryl-alcohol dehydrogenase: N234_37810, N234_37550.
3) p-Tolualdehyde => Toluate. p-Tolualdehyde + NADP+ + H2O <=> Toluate + NADPH + H+ (R05289, EC 1.2.1.28). Catalysed by benzaldehyde dehydrogenase (NAD): N234_33690.
4) New starting compound: o-Xylene => 2-Methylbenzyl alcohol. Reaction R05442. No gene is listed for this step.
5) 2-Methylbenzyl alcohol => 2-Methylbenzaldehyde. 2-Methylbenzyl alcohol + NAD+ <=> 2-Methylbenzaldehyde + NADH + H+ (R05348, EC 1.1.1.90). Catalysed by aryl-alcohol dehydrogenase: N234_37810, N234_37550.
6) 2-Methylbenzaldehyde => o-Toluate. 2-Methylbenzaldehyde + NADP+ + H2O <=> o-Toluate + NADPH + H+ (R05663, EC 1.2.1.28). Catalysed by benzaldehyde dehydrogenase (NAD): N234_33690.
7) New starting compound: m-Xylene => 3-Methylbenzyl alcohol. Reaction R05443. No gene is listed for this step.
8) 3-Methylbenzyl alcohol => 3-Methylbenzaldehyde. 3-Methylbenzyl alcohol + NAD+ <=> 3-Methylbenzaldehyde + NADH + H+ (R05347, EC 1.1.1.90). Catalysed by aryl-alcohol dehydrogenase: N234_37810, N234_37550.
9) 3-Methylbenzaldehyde => m-Methylbenzoate. 3-Methylbenzaldehyde + NADP+ + H2O <=> m-Methylbenzoate + NADPH + H+ (R05664, EC 1.2.1.28). Catalysed by benzaldehyde dehydrogenase (NAD): N234_33690.

[Further reactions]
  2,3-Dihydroxy-p-cumate => 2-Hydroxy-3-carboxy-6-oxo-7-methylocta-2,4-dienoate. 2,3-Dihydroxy-p-cumate + Oxygen <=> 2-Hydroxy-3-carboxy-6-oxo-7-methylocta-2,4-dienoate (R05248, EC 1.13.11.-). Catalysed by 2,3-dihydroxy-p-cumate/2,3-dihydroxybenzoate 3,4-dioxygenase: N234_12230.
  2-Hydroxy-3-carboxy-6-oxo-7-methylocta-2,4-dienoate => 2-Hydroxy-6-oxo-7-methylocta-2,4-dienoate. 2-Hydroxy-3-carboxy-6-oxo-7-methylocta-2,4-dienoate <=> 2-Hydroxy-6-oxo-7-methylocta-2,4-dienoate + CO2 (R05377, EC 4.1.1.-). Catalysed by HCOMODA/2-hydroxy-3-carboxy-muconic semialdehyde decarboxylase: N234_12225.
  Toluate => cis-1,2-Dihydroxy-4-methylcyclohexa-3,5-diene-1-carboxylate. Toluate + Oxygen + NADPH + H+ <=> cis-1,2-Dihydroxy-4-methylcyclohexa-3,5-diene-1-carboxylate + NADP+ (R05291, EC 1.14.12.-). Catalysed by benzoate/toluate 1,2-dioxygenase subunit alpha: N234_37285; benzoate/toluate 1,2-dioxygenase subunit beta: N234_37280; benzoate/toluate 1,2-dioxygenase reductase component: N234_34770, N234_37275.
  cis-1,2-Dihydroxy-4-methylcyclohexa-3,5-diene-1-carboxylate => 4-Methylcatechol. cis-1,2-Dihydroxy-4-methylcyclohexa-3,5-diene-1-carboxylate + NADP+ <=> 4-Methylcatechol + CO2 + NADPH + H+ (R05293, EC 1.3.1.67). Catalysed by dihydroxycyclohexadiene carboxylate dehydrogenase: benD, N234_27840.
  2,3-Dihydroxytoluene => 2-Hydroxy-6-keto-2,4-heptadienoate. 2,3-Dihydroxytoluene + Oxygen <=> 2-Hydroxy-6-keto-2,4-heptadienoate (R04089, EC 1.13.11.2). Catalysed by catechol 2,3-dioxygenase: N234_08140.

[Modules complete in this genome]
  Benzoate degradation, benzoate => catechol / methylbenzoate => methylcatechol (M00551)
  Catechol meta-cleavage, catechol => acetyl-CoA / 4-methylcatechol => propanoyl-CoA (M00569)
